AMP biosynthesis via de novo pathway in Flavobacterium cupreum

Class: Purine metabolism. Proteins placed by automatic annotation (unreviewed entries).

Sub-pathway: AMP from IMP
Step 1 of 2: adenylosuccinate synthase (EC 6.3.4.4). Genes: purA (D0817_02975, A0A434ABJ0)
  IMP + L-aspartate + GTP = N(6)-(1,2-dicarboxyethyl)-AMP + GDP + phosphate + 2 H(+) [RHEA:15753]
Step 2 of 2: adenylosuccinate lyase (EC 4.3.2.2). Genes: D0817_17795 (A0A434A3Y8)
  (2S)-2-[5-amino-1-(5-phospho-beta-D-ribosyl)imidazole-4-carboxamido]succinate = 5-amino-1-(5-phospho-beta-D-ribosyl)imidazole-4-carboxamide + fumarate [RHEA:23920]
  N(6)-(1,2-dicarboxyethyl)-AMP = fumarate + AMP [RHEA:16853]
